L-phenylalanine biosynthesis in Slackia piriformis YIT 12062

Class: Amino-acid biosynthesis. Proteins placed by automatic annotation (unreviewed entries).

Sub-pathway: phenylpyruvate from prephenate
Step 1 of 1: prephenate dehydratase (EC 4.2.1.51); chorismate mutase (EC 5.4.99.5). Genes: HMPREF9451_00709 (K0YXP5)
  prephenate + H(+) = 3-phenylpyruvate + CO2 + H2O [RHEA:21648]
  chorismate = prephenate [RHEA:13897]
